Organism: Canis familiaris

Inferred computationally, by protein orthology, from the curated human pathway; names of forms and residue numbers follow that pathway's proteins.

Steps in order:

(1) GRB2:SOS1 complex binds phosphorylated ERBB4:ERBB2 heterodimers
Phosphorylated ERBB2:ERBB4 heterodimers [plasma membrane] + GRB2-1:SOS1 [cytosol] → NRGs/EGFLs:p-ERBB4:p-ERBB2:GRB2:SOS1 [plasma membrane]
Where:
  Phosphorylated ERBB2:ERBB4 heterodimers = any of Phosphorylated ERBB2:ERBB4cyt1 heterodimers, Phosphorylated ERBB2:ERBB4cyt2 heterodimers
  Phosphorylated ERBB2:ERBB4cyt1 heterodimers = any of NRGs/EGFLs:p-ERBB4cyt1:p-6Y-ERBB2, NRGs/EGFLs:p-ERBB4cyt1:p-7Y-ERBB2
  NRGs/EGFLs:p-ERBB4cyt1:p-6Y-ERBB2 = complex of NRGs/EGF-like ligands:p-ERBB4cyt1, p-6Y-ERBB2
  NRGs/EGF-like ligands:p-ERBB4cyt1 = complex of NRGs/EGF-like ligands, phospho-ERBB4(26-1308) {O4'-phospho-L-tyrosine at 1056, O4'-phospho-L-tyrosine at 1188, O4'-phospho-L-tyrosine at 1242}
  NRGs/EGF-like ligands = any of EGF-like growth factors, NRG1/2/3/4
  EGF-like growth factors = any of BTC(32-111), EREG(63-108), HBEGF(63-148)
  NRG1/2/3/4 = any of NRG1, NRG2, NRG3
  p-6Y-ERBB2: with O4'-phospho-L-tyrosine at 1023, O4'-phospho-L-tyrosine at 1139, O4'-phospho-L-tyrosine at 1196, O4'-phospho-L-tyrosine at 1221, O4'-phospho-L-tyrosine at 1222, O4'-phospho-L-tyrosine at 1248
  NRGs/EGFLs:p-ERBB4cyt1:p-7Y-ERBB2 = complex of NRGs/EGF-like ligands:p-ERBB4cyt1, p-7Y-ERBB2
  p-7Y-ERBB2: with O4'-phospho-L-tyrosine at 1023, O4'-phospho-L-tyrosine at 1139, O4'-phospho-L-tyrosine at 1196, O4'-phospho-L-tyrosine at 1221, O4'-phospho-L-tyrosine at 1222, O4'-phospho-L-tyrosine at 1248, O4'-phospho-L-tyrosine at 877
  Phosphorylated ERBB2:ERBB4cyt2 heterodimers = any of NRGs/EGFLs:p-ERBB4cyt2:p-6Y-ERBB2, NRGs/EGFLs:p-ERBB4cyt2:p-7Y-ERBB2
  NRGs/EGFLs:p-ERBB4cyt2:p-6Y-ERBB2 = complex of NRGs/EGF-like ligands:p-ERBB4cyt2, p-6Y-ERBB2
  NRGs/EGF-like ligands:p-ERBB4cyt2 = complex of NRGs/EGF-like ligands, phospho-ERBB4(26-1292) {O4'-phospho-L-tyrosine at 1172, O4'-phospho-L-tyrosine at 1226}
  NRGs/EGFLs:p-ERBB4cyt2:p-7Y-ERBB2 = complex of NRGs/EGF-like ligands:p-ERBB4cyt2, p-7Y-ERBB2
  GRB2-1:SOS1 = complex of SOS1, GRB2-1
  NRGs/EGFLs:p-ERBB4:p-ERBB2:GRB2:SOS1 = complex of Phosphorylated ERBB2:ERBB4 heterodimers, GRB2-1:SOS1
Evidence (PubMed): 8622888
Follows, from another pathway: Trans-autophosphorylation of p-Y877-ERBB2 heterodimers; Trans-autophosphorylation of ERBB2 heterodimers
Leads to: step 2
Leads on, in another pathway, to: RAS GEFs promote RAS nucleotide exchange

(2) RAS guanyl nucleotide exchange mediated by SOS1 bound to GRB2 in complex with phosphorylated ERBB4:ERBB2 heterodimers
p21 RAS:GDP [plasma membrane] + GTP [cytosol] → GDP [cytosol] + p21 RAS:GTP [plasma membrane]
Catalysed by: NRGs/EGFLs:p-ERBB4:p-ERBB2:GRB2:SOS1 [plasma membrane], guanyl-nucleotide exchange factor activity
Where:
  p21 RAS:GDP = complex of GDP, mature p21 RAS
  mature p21 RAS = any of S-Farn-Me-PalmS KRAS4A, S-Farn-Me PalmS NRAS, S-Farn-Me-2xPalmS HRAS
  S-Farn-Me-PalmS KRAS4A: with S-farnesyl-L-cysteine methyl ester at 186, S-palmitoyl-L-cysteine at 180
  S-Farn-Me PalmS NRAS: with S-farnesyl-L-cysteine methyl ester at 186, S-palmitoyl-L-cysteine at 181
  S-Farn-Me-2xPalmS HRAS: with S-farnesyl-L-cysteine methyl ester at 186, S-palmitoyl-L-cysteine at 181, S-palmitoyl-L-cysteine at 184
  p21 RAS:GTP = complex of GTP, mature p21 RAS
Evidence (PubMed): 8622888

Members (13): BTC, ERBB2, ERBB4, EREG, GRB2, HBEGF, HRAS, KRAS, NRAS, NRG1, NRG2, NRG3, SOS1

These steps make up the pathway: GRB2 events in ERBB2 signaling
Reactome R-CFA-1963640

Parent pathway: Signaling by ERBB2